# Nucleotide excision repair - Molossus molossus (Pallas's mastiff bat)
KEGG pathway mmf03420
Organism: Molossus molossus (Pallas's mastiff bat) (Eukaryotes > Animals > Mammals > Chiroptera)
Derived from the reference map by orthology, which does not show that the pathway is active here.
Class: Genetic Information Processing > Replication and repair

Genes
- 118618357: E3 ubiquitin-protein ligase RBX1-like [K03868; EC 2.3.2.32]
- RBX1 (118624414): E3 ubiquitin-protein ligase RBX1 [K03868; EC 2.3.2.32]
- CUL4B (118635859): cullin-4B isoform X1 [K10609]
- CUL4A (118622212): cullin-4A isoform X1 [K10609]
- DDB1 (118628318): DNA damage-binding protein 1 [K10610]
- DDB2 (118627554): DNA damage-binding protein 2 [K10140]
- XPC (118632894): DNA repair protein complementing XP-C cells isoform X1 [K10838]
- RAD23B (118630043): UV excision repair protein RAD23 homolog B [K10839]
- RAD23A (118615367): UV excision repair protein RAD23 homolog A isoform X1 [K10839]
- CETN2 (118635935): centrin-2 [K10840]
- ERCC8 (118641795): DNA excision repair protein ERCC-8 isoform X1 [K10570]
- ERCC6 (118632368): DNA excision repair protein ERCC-6 [K10841]
- CDK7 (118642719): cyclin-dependent kinase 7 [K02202; EC 2.7.11.22, 2.7.11.23]
- 118622352: LOW QUALITY PROTEIN: cyclin-dependent kinase 7-like [K02202; EC 2.7.11.22, 2.7.11.23]
- MNAT1 (118640956): CDK-activating kinase assembly factor MAT1 isoform X1 [K10842]
- CCNH (118642905): cyclin-H isoform X1 [K06634]
- ERCC3 (118625619): general transcription and DNA repair factor IIH helicase subunit XPB isoform X1 [K10843; EC 5.6.2.4]
- ERCC2 (118638963): general transcription and DNA repair factor IIH helicase subunit XPD isoform X1 [K10844; EC 5.6.2.3]
- GTF2H5 (118620839): general transcription factor IIH subunit 5 [K10845]
- GTF2H1 (118628287): general transcription factor IIH subunit 1 [K03141]
- GTF2H2 (118641627): general transcription factor IIH subunit 2 isoform X1 [K03142]
- GTF2H3 (118639954): general transcription factor IIH subunit 3 isoform X1 [K03143]
- GTF2H4 (118621596): general transcription factor IIH subunit 4 isoform X1 [K03144]
- 118622255: DNA repair protein complementing XP-G cells isoform X1 [K10846]
- XPA (118629276): DNA repair protein complementing XP-A cells [K10847]
- RPA1 (118634499): replication protein A 70 kDa DNA-binding subunit isoform X1 [K07466]
- RPA2 (118626348): replication protein A 32 kDa subunit isoform X1 [K10739]
- RPA3 (118620139): replication protein A 14 kDa subunit [K10740]
- RPA4 (118635683): replication protein A 30 kDa subunit [K10741]
- ERCC4 (118642832): DNA repair endonuclease XPF [K10848; EC 3.1.-.-]
- ERCC1 (118639505): DNA excision repair protein ERCC-1 [K10849]
- POLD1 (118638280): DNA polymerase delta catalytic subunit [K02327; EC 2.7.7.7]
- POLD2 (118620444): DNA polymerase delta subunit 2 isoform X1 [K02328]
- POLD3 (118628111): DNA polymerase delta subunit 3 isoform X1 [K03504]
- POLD4 (118628943): LOW QUALITY PROTEIN: DNA polymerase delta subunit 4 [K03505]
- POLE (118639783): DNA polymerase epsilon catalytic subunit A isoform X1 [K02324; EC 2.7.7.7]
- POLE2 (118625338): DNA polymerase epsilon subunit 2 isoform X1 [K02325; EC 2.7.7.7]
- POLE3 (118630230): DNA polymerase epsilon subunit 3 [K02326; EC 2.7.7.7]
- POLE4 (118630558): DNA polymerase epsilon subunit 4 [K03506; EC 2.7.7.7]
- PCNA (118618985): proliferating cell nuclear antigen isoform X1 [K04802]
- RFC1 (118625437): replication factor C subunit 1 isoform X1 [K10754]
- 118629393: LOW QUALITY PROTEIN: replication factor C subunit 2-like [K10755]
- RFC2 (118642759): replication factor C subunit 2 [K10755]
- RFC4 (118617095): replication factor C subunit 4 [K10755]
- RFC5 (118639901): replication factor C subunit 5 [K10756]
- RFC3 (118622565): replication factor C subunit 3 isoform X1 [K10756]
- 118642194: LOW QUALITY PROTEIN: replication protein A 70 kDa DNA-binding subunit-like [K07466]
